# Chromatin organisation > chromatin structure > DNA bending

Organism: Oropetium thomaeum
Source: MapMan bin assignment (PLAZA 5.0)

Chromatin organisation > chromatin structure > DNA bending > architectural protein (HMG-B) (8):
Ot_Chr3_g11677, Ot_Chr1_g19071, Ot_Chr1_g21177, Ot_Chr2_g06461, Ot_Un89_g13619, Ot_Un38_gn40864, Ot_Chr1_g11173, Ot_Un1_g16441

Identifier: 12.1.3
Parent bin: Chromatin organisation > chromatin structure
Child terms with annotated genes: Chromatin organisation > chromatin structure > DNA bending > architectural protein (HMG-B) (8)
